# RNA biosynthesis > RNA polymerase II-dependent transcription > transcription elongation > ELONGATOR transcription elongation complex > component ELP6

Organism: Vanilla planifolia
Source: MapMan bin assignment (PLAZA 5.0)

Genes assigned to this bin (2):
- HPP92_012063
- HPP92_012075

Identifier: 15.3.5.2.6
Parent bin: RNA biosynthesis > RNA polymerase II-dependent transcription > transcription elongation > ELONGATOR transcription elongation complex
